Organism: Acidiluteibacter ferrifornacis. Proteins placed by automatic annotation (unreviewed entries).

Sub-pathway: N-formimidoyl-L-glutamate from L-histidine
Step 1 of 3: histidine ammonia-lyase (EC 4.3.1.3). Genes: hutH (GQN54_14785, A0A6N9NQ35)
  L-histidine = trans-urocanate + NH4(+) [RHEA:21232]
Step 2 of 3: urocanate hydratase (EC 4.2.1.49). Genes: GQN54_11195 (A0A6N9NMJ3)
  4-imidazolone-5-propanoate = trans-urocanate + H2O [RHEA:13101]
Step 3 of 3: imidazolonepropionase (EC 3.5.2.7). Genes: hutI (GQN54_14985, A0A6N9NQ62)
  4-imidazolone-5-propanoate + H2O = N-formimidoyl-L-glutamate [RHEA:23660]

Not placed at a step:
Other members. Genes: ftcD (GQN54_14975, A0A6N9NL49)

Pathway: L-histidine degradation into L-glutamate (amino-acid degradation) in Acidiluteibacter ferrifornacis.
